Pathway: Pantothenate and CoA biosynthesis - Richelia sinica
KEGG pathway rsin00770
Organism: Richelia sinica (Prokaryotes > Bacteria > Cyanobacteriota > Richelia)
Projected from a reference pathway through KEGG orthologs, so not all of it need apply to this organism.
Only part of this genome's gene assignments is listed here.
Class: Metabolism > Metabolism of cofactors and vitamins

[Coenzyme A biosynthesis, pantothenate => CoA (module M00120, complete in this genome)]
Step 1: Pantothenate => D-4'-Phosphopantothenate. ATP + Pantothenate <=> ADP + D-4'-Phosphopantothenate (R03018, EC 2.7.1.33). Catalysed by type III pantothenate kinase: B6N60_03776.
Step 2: D-4'-Phosphopantothenate => (R)-4'-Phosphopantothenoyl-L-cysteine. CTP + D-4'-Phosphopantothenate + L-Cysteine <=> CMP + Diphosphate + (R)-4'-Phosphopantothenoyl-L-cysteine (R04231, EC 6.3.2.5). Catalysed by phosphopantothenoylcysteine decarboxylase / phosphopantothenate---cysteine ligase: B6N60_02808.
Step 3: (R)-4'-Phosphopantothenoyl-L-cysteine => Pantetheine 4'-phosphate. (R)-4'-Phosphopantothenoyl-L-cysteine <=> Pantetheine 4'-phosphate + CO2 (R03269, EC 4.1.1.36). Catalysed by phosphopantothenoylcysteine decarboxylase / phosphopantothenate---cysteine ligase: B6N60_02808.
Step 4: Pantetheine 4'-phosphate <=> Dephospho-CoA. ATP + Pantetheine 4'-phosphate <=> Diphosphate + Dephospho-CoA (R03035, EC 2.7.7.3). Catalysed by pantetheine-phosphate adenylyltransferase: B6N60_02253.
Step 5: Dephospho-CoA => CoA. ATP + Dephospho-CoA <=> ADP + CoA (R00130, EC 2.7.1.24). Catalysed by dephospho-CoA kinase: B6N60_00401.

[Pantothenate biosynthesis, valine/L-aspartate => pantothenate (module M00119, partly present)]
Step 1: L-Valine <=> 3-Methyl-2-oxobutanoic acid. Reaction R01214.
Step 2: 3-Methyl-2-oxobutanoic acid => 2-Dehydropantoate. 5,10-Methylenetetrahydrofolate + 3-Methyl-2-oxobutanoic acid + H2O <=> Tetrahydrofolate + 2-Dehydropantoate (R01226, EC 2.1.2.11). Catalysed by 3-methyl-2-oxobutanoate hydroxymethyltransferase: B6N60_01141.
Step 3: 2-Dehydropantoate <=> (R)-Pantoate. (R)-Pantoate + NADP+ <=> 2-Dehydropantoate + NADPH + H+ (R02472, EC 1.1.1.169). Catalysed by 2-dehydropantoate 2-reductase: B6N60_02589.
Step 4: New starting compound: L-Aspartate => beta-Alanine. L-Aspartate <=> beta-Alanine + CO2 (R00489, EC 4.1.1.11). Catalysed by aspartate 1-decarboxylase: B6N60_03288.
Step 5: (R)-Pantoate + beta-Alanine => Pantothenate. ATP + (R)-Pantoate + beta-Alanine <=> AMP + Diphosphate + Pantothenate (R02473, EC 6.3.2.1). Catalysed by pantoate ligase / CMP/dCMP kinase: B6N60_03900.

[Further reactions]
  3-Aminopropanal => beta-Alanine. 3-Aminopropanal + NAD+ + H2O <=> beta-Alanine + NADH + H+ (R00904, EC 1.2.1.3). Catalysed by aldehyde dehydrogenase (NAD+): B6N60_05262.
  Acyl-carrier protein => Pantetheine 4'-phosphate + Apo-[acyl-carrier protein]. Acyl-carrier protein + H2O <=> Pantetheine 4'-phosphate + Apo-[acyl-carrier protein] (R01623, EC 3.1.4.14). Catalysed by acyl carrier protein phosphodiesterase: B6N60_04012.
  Pyruvate => (S)-2-Acetolactate. (S)-2-Acetolactate + CO2 <=> 2 Pyruvate (R00226, EC 2.2.1.6). Catalysed by acetolactate synthase I/II/III large subunit: B6N60_04013, B6N60_05254; acetolactate synthase I/III small subunit: B6N60_01720.
  (S)-2-Acetolactate => (R)-2,3-Dihydroxy-3-methylbutanoate. (R)-2,3-Dihydroxy-3-methylbutanoate + NADP+ <=> (S)-2-Acetolactate + NADPH + H+ (R04439, EC 1.1.1.86). Catalysed by ketol-acid reductoisomerase: B6N60_01365.
  (R)-2,3-Dihydroxy-3-methylbutanoate => 3-Methyl-2-oxobutanoic acid. (R)-2,3-Dihydroxy-3-methylbutanoate <=> 3-Methyl-2-oxobutanoic acid + H2O (R04441, EC 4.2.1.9). Catalysed by dihydroxy-acid dehydratase: B6N60_01368.
  Pantetheine => Pantetheine 4'-phosphate. ATP + Pantetheine <=> ADP + Pantetheine 4'-phosphate (R02971, EC 2.7.1.33). Catalysed by type III pantothenate kinase: B6N60_03776.
  N-((R)-Pantothenoyl)-L-cysteine => (R)-4'-Phosphopantothenoyl-L-cysteine. ATP + N-((R)-Pantothenoyl)-L-cysteine <=> ADP + (R)-4'-Phosphopantothenoyl-L-cysteine (R04391, EC 2.7.1.33). Catalysed by type III pantothenate kinase: B6N60_03776.

[Modules complete in this genome]
  Coenzyme A biosynthesis, pantothenate => CoA (M00120)
